L-leucine biosynthesis in Sphingomonas panacis

Class: Amino-acid biosynthesis. Proteins placed by automatic annotation (unreviewed entries).

Sub-pathway: L-leucine from 3-methyl-2-oxobutanoate
Step 1 of 4: 2-isopropylmalate synthase (EC 2.3.3.13). Genes: leuA (AWL63_16830, A0A1B3ZD64)
  3-methyl-2-oxobutanoate + acetyl-CoA + H2O = (2S)-2-isopropylmalate + CoA + H(+) [RHEA:21524]
Step 2 of 4: 3-isopropylmalate dehydratase (EC 4.2.1.33). Genes: leuC (AWL63_07935, A0A1B3Z907), leuD (AWL63_07930, A0A1B3Z912), leuD (AWL63_15720, A0A1B3ZCN7), AWL63_15760 (A0A1B3ZCP1), leuC (AWL63_15755, A0A1B3ZCP4)
  (2R,3S)-3-isopropylmalate = (2S)-2-isopropylmalate [RHEA:32287]
Step 3 of 4: 3-isopropylmalate dehydrogenase (EC 1.1.1.85). Genes: leuB (AWL63_17240, A0A1B3ZDC4)
  (2R,3S)-3-isopropylmalate + NAD(+) = 4-methyl-2-oxopentanoate + CO2 + NADH [RHEA:32271]
Step 4 of 4: branched-chain-amino-acid transaminase (EC 2.6.1.42). Genes: AWL63_00755 (A0A1B3Z5N3)
  L-valine + 2-oxoglutarate = 3-methyl-2-oxobutanoate + L-glutamate [RHEA:24813]
  L-isoleucine + 2-oxoglutarate = (S)-3-methyl-2-oxopentanoate + L-glutamate [RHEA:24801]
  L-leucine + 2-oxoglutarate = 4-methyl-2-oxopentanoate + L-glutamate [RHEA:18321]
